Pathway: Viral life cycle - HIV-1 - Drosophila hydei
KEGG pathway dhe03250
Organism: Drosophila hydei (Eukaryotes > Animals > Insects > Diptera)
Genes are placed on KEGG's reference pathway by orthology. The organism may not use every step.
Class: Genetic Information Processing > Information processing in viruses

Interactions and regulation (reference wiring, genes placed by orthology)
  Hrs binds TSG101.
  Tnpo-SR binds Cpsf6.
  Cpsf6 binds Tnpo-SR.
  Ran/111596090 [RAN]/111602796 [RAN] binds emb.
  Cdk9 phosphorylates Nelf-A/TH1/Nelf-E and spt4/Spt5.

Genes
  BicD (111601889): protein bicaudal [K18739]
  fal (111604523): deoxynucleoside triphosphate triphosphohydrolase SAMHD1 homolog isoform X1 [K22544; EC 3.1.5.-]
  Jasper (111594574): PC4 and SFRS1-interacting protein [K25057]
  111601811: putative peptidyl-prolyl cis-trans isomerase dodo [K09578; EC 5.2.1.8]
  Snr1 (111603608): SWI/SNF-related matrix-associated actin-dependent regulator of chromatin subfamily [K11648]
  Cpsf6 (111601033): cleavage and polyadenylation specificity factor subunit CG7185 isoform X1 [K14398]
  Tnpo-SR (111596055): transportin-3 [K15436]
  Nup358 (111598645): E3 SUMO-protein ligase RanBP2 [K12172; EC 2.3.2.-]
  Nup153 (111598334): nuclear pore complex protein Nup153 [K14296]
  nej (111596569): histone acetyltransferase p300 isoform X1 [K04498; EC 2.3.1.48]
  Gcn5 (111595060): histone acetyltransferase KAT2A [K06062; EC 2.3.1.48]
  111597326: histone acetyltransferase KAT2B-like [K06062; EC 2.3.1.48]
  Cdk9 (111593920): cyclin-dependent kinase 9 [K02211; EC 2.7.11.22, 2.7.11.23]
  CycT (111601054): cyclin-T [K15188]
  Su(Tpl) (111604426): RNA polymerase II elongation factor Ell [K15183]
  ear (111602996): protein AF-9 [K15187]
  Nelf-A (111602670): negative elongation factor [K15179]
  NELF-B (111593990): negative elongation factor
  111594508: negative elongation factor
  TH1 (111594072): negative elongation factor [K15181]
  Nelf-E (111605175): negative elongation factor E [K15182]
  spt4 (111593555): transcription elongation factor SPT4 [K15171]
  Spt5 (111600151): transcription elongation factor SPT5 [K15172]
  emb (111600498): exportin-1 [K14290]
  111596090: GTP-binding nuclear protein GSP1/Ran-like [K07936]
  Ran (111597263): GTP-binding nuclear protein Ran [K07936]
  111602796: GTP-binding nuclear protein Ran-like isoform X1 [K07936]
  Fur1 (111604800): furin-like protease 1 isoform X1 [K01349; EC 3.4.21.75]
  Hrs (111596046): hepatocyte growth factor-regulated tyrosine kinase substrate isoform X1 [K12182]
  TSG101 (111594883): tumor susceptibility gene 101 protein [K12183]
  Vps20 (111593863): charged multivesicular body protein 6-A [K12195]
  shrb (111602097): charged multivesicular body protein 4b [K12194]
  ALiX (111593233): programmed cell death 6-interacting protein [K12200]
  Vps4 (111602851): vacuolar protein sorting-associated protein 4B [K12196]
